Transport, Inner Membrane in Mycolicibacterium sp. (part 1 of 3)
Subsystem of Mycolicibacterium sp. 46.1-1 (Dengtongchu/Genome-metabolic-model), a genome-scale metabolic model of Mycolicibacterium sp.. It holds 261 reactions and 159 genes.
The model file names no subsystems; reactions are grouped by the subsystem or pathway that their identifiers have in BiGG, VMH, KEGG or MetaCyc, so a group may be only a fragment of its pathway.

reaction | equation | compartment | EC | gene rule | PMID
1,2 diacylglycerol transport via flipping (periplasm to cytoplasm, n-C14:0) | 1,2-Diacyl-sn-glycerol (ditetradecanoyl, n-C14:0) [periplasm] => 1,2-Diacyl-sn-glycerol (ditetradecanoyl, n-C14:0) [cytosol] | several | - | - | -
1,2 diacylglycerol transport via flipping (periplasm to cytoplasm, n-C14:1) | 1,2-Diacyl-sn-glycerol (ditetradec-7-enoyl, n-C14:1) [periplasm] => 1,2-Diacyl-sn-glycerol (ditetradec-7-enoyl, n-C14:1) [cytosol] | several | - | - | -
1,2 diacylglycerol transport via flipping (periplasm to cytoplasm, n-C16:0) | 1,2-Diacyl-sn-glycerol (dihexadecanoyl, n-C16:0) [periplasm] => 1,2-Diacyl-sn-glycerol (dihexadecanoyl, n-C16:0) [cytosol] | several | - | - | -
1,2 diacylglycerol transport via flipping (periplasm to cytoplasm, n-C16:1) | 1,2-Diacyl-sn-glycerol (dihexadec-9-enoyl, n-C16:1) [periplasm] => 1,2-Diacyl-sn-glycerol (dihexadec-9-enoyl, n-C16:1) [cytosol] | several | - | - | -
1,2 diacylglycerol transport via flipping (periplasm to cytoplasm, n-C18:0) | 1,2-Diacyl-sn-glycerol (dioctadecanoyl, n-C18:0) [periplasm] => 1,2-Diacyl-sn-glycerol (dioctadecanoyl, n-C18:0) [cytosol] | several | - | - | -
1,2 diacylglycerol transport via flipping (periplasm to cytoplasm, n-C18:1) | 1,2-Diacyl-sn-glycerol (dioctadec-11-enoyl, n-C18:1) [periplasm] => 1,2-Diacyl-sn-glycerol (dioctadec-11-enoyl, n-C18:1) [cytosol] | several | - | - | -
1,3-propanediol transporter (facilitated diffusion, periplasm) | 1,3-Propanediol [periplasm] <=> 1,3-Propanediol [cytosol] | several | - | - | -
2 5 diketo D gluconate transport via proton symport  reversible  periplasm | 2,5-diketo-D-gluconate [periplasm] + H+ [periplasm] => 2,5-diketo-D-gluconate [cytosol] + H+ [cytosol] | several | - | - | -
2-Acyl-sn-glycero-3-phosphatidate (n-C14:1) transporter via facilitated diffusion (periplasm) | 2-tetradec-7-enoyl-sn-glycerol 3-phosphate [periplasm] => 2-tetradec-7-enoyl-sn-glycerol 3-phosphate [cytosol] | several | - | - | -
2-Acyl-sn-glycero-3-phosphatidate (n-C16:1) transporter via facilitated diffusion (periplasm) | 2-hexadec-9-enoyl-sn-glycerol 3-phosphate [periplasm] => 2-hexadec-9-enoyl-sn-glycerol 3-phosphate [cytosol] | several | - | - | -
2-Acyl-sn-glycero-3-phosphoethanolamine (n-C12:0) transporter via facilitated diffusion (periplasm) | 2-Acyl-sn-glycero-3-phosphoethanolamine (n-C12:0) [periplasm] => 2-Acyl-sn-glycero-3-phosphoethanolamine (n-C12:0) [cytosol] | several | - | - | -
2-Acyl-sn-glycero-3-phosphoethanolamine (n-C14:1) transporter via facilitated diffusion (periplasm) | 2-Acyl-sn-glycero-3-phosphoethanolamine (n-C14:1) [periplasm] => 2-Acyl-sn-glycero-3-phosphoethanolamine (n-C14:1) [cytosol] | several | - | - | -
2-Acyl-sn-glycero-3-phosphoethanolamine (n-C16:0) transporter via facilitated diffusion (periplasm) | 2-Acyl-sn-glycero-3-phosphoethanolamine (n-C16:0) [periplasm] => 2-Acyl-sn-glycero-3-phosphoethanolamine (n-C16:0) [cytosol] | several | - | NODE_24_length_82487_cov_65_037372_12 | -
2-Acyl-sn-glycero-3-phosphoethanolamine (n-C16:1) transporter via facilitated diffusion (periplasm) | 2-Acyl-sn-glycero-3-phosphoethanolamine (n-C16:1) [periplasm] => 2-Acyl-sn-glycero-3-phosphoethanolamine (n-C16:1) [cytosol] | several | - | NODE_24_length_82487_cov_65_037372_12 | -
2-Acyl-sn-glycero-3-phosphoethanolamine (n-C18:0) transporter via facilitated diffusion (periplasm) | 2-Acyl-sn-glycero-3-phosphoethanolamine (n-C18:0) [periplasm] => 2-Acyl-sn-glycero-3-phosphoethanolamine (n-C18:0) [cytosol] | several | - | NODE_24_length_82487_cov_65_037372_12 | -
2-Acyl-sn-glycero-3-phosphoethanolamine (n-C18:1) transporter via facilitated diffusion (periplasm) | 2-Acyl-sn-glycero-3-phosphoethanolamine (n-C18:1) [periplasm] => 2-Acyl-sn-glycero-3-phosphoethanolamine (n-C18:1) [cytosol] | several | - | NODE_24_length_82487_cov_65_037372_12 | -
2-Acyl-sn-glycero-3-phosphoglycerol (n-C12:0) transporter via facilitated diffusion (periplasm) | 2-Acyl-sn-glycero-3-phosphoglycerol (n-C12:0) [periplasm] => 2-Acyl-sn-glycero-3-phosphoglycerol (n-C12:0) [cytosol] | several | - | - | -
2-Acyl-sn-glycero-3-phosphoglycerol (n-C14:0) transporter via facilitated diffusion (periplasm) | 2-Acyl-sn-glycero-3-phosphoglycerol (n-C14:0) [periplasm] => 2-Acyl-sn-glycero-3-phosphoglycerol (n-C14:0) [cytosol] | several | - | - | -
2-Acyl-sn-glycero-3-phosphoglycerol (n-C14:1) transporter via facilitated diffusion (periplasm) | 2-Acyl-sn-glycero-3-phosphoglycerol (n-C14:1) [periplasm] => 2-Acyl-sn-glycero-3-phosphoglycerol (n-C14:1) [cytosol] | several | - | - | -
2-Acyl-sn-glycero-3-phosphoglycerol (n-C16:1) transporter via facilitated diffusion (periplasm) | 2-Acyl-sn-glycero-3-phosphoglycerol (n-C16:1) [periplasm] => 2-Acyl-sn-glycero-3-phosphoglycerol (n-C16:1) [cytosol] | several | - | NODE_24_length_82487_cov_65_037372_12 | -
2-Acyl-sn-glycero-3-phosphoglycerol (n-C18:0) transporter via facilitated diffusion (periplasm) | 2-Acyl-sn-glycero-3-phosphoglycerol (n-C18:0) [periplasm] => 2-Acyl-sn-glycero-3-phosphoglycerol (n-C18:0) [cytosol] | several | - | NODE_24_length_82487_cov_65_037372_12 | -
2-Acyl-sn-glycero-3-phosphoglycerol (n-C18:1) transporter via facilitated diffusion (periplasm) | 2-Acyl-sn-glycero-3-phosphoglycerol (n-C18:1) [periplasm] => 2-Acyl-sn-glycero-3-phosphoglycerol (n-C18:1) [cytosol] | several | - | NODE_24_length_82487_cov_65_037372_12 | -
H+/Isovalerate symport (periplasm) | 3-Methylbutanoic acid [periplasm] + H+ [periplasm] => 3-Methylbutanoic acid [cytosol] + H+ [cytosol] | several | - | NODE_13_length_147636_cov_53_108725_30 | -
Na+/Isovalerate symport (periplasm) | 3-Methylbutanoic acid [periplasm] + Sodium [periplasm] => 3-Methylbutanoic acid [cytosol] + Sodium [cytosol] | several | - | NODE_13_length_147636_cov_53_108725_30 | -
3,4DHBZ1t LPAREN pp RPAREN | 3,4-Dihydroxybenzoate [periplasm] + H+ [periplasm] => 3,4-Dihydroxybenzoate [cytosol] + H+ [cytosol] | several | - | NODE_3_length_455574_cov_64_963465_171 | -
4 hydroxyphenylacetate transport in via proton symport periplasm | 4 Hydroxyphenylacetic acid C8H8O3 [periplasm] + H+ [periplasm] => 4 Hydroxyphenylacetic acid C8H8O3 [cytosol] + H+ [cytosol] | several | - | - | -
4 Hydroxypentanoate transport via Na symport | 4 Hydroxypentanoate [periplasm] + Sodium [periplasm] => 4 Hydroxypentanoate [cytosol] + Sodium [cytosol] | several | - | - | -
4 Oxopentanoate transport via Na symport | 4 Oxopentanoate [periplasm] + Sodium [periplasm] => 4 Oxopentanoate [cytosol] + Sodium [cytosol] | several | - | - | -
N-Acetyl-D-glucosamine transport via PEP:Pyr PTS  (periplasm) | N-Acetyl-D-glucosamine [periplasm] + Phosphoenolpyruvate [cytosol] => N-Acetyl-D-glucosamine 6-phosphate [cytosol] + Pyruvate [cytosol] | several | - | NODE_25_length_81475_cov_50_220790_36 or NODE_25_length_81475_cov_50_220790_37 or (NODE_25_length_81475_cov_50_220790_36 and NODE_25_length_81475_cov_50_220790_37) | -
N-acetylneuraminate proton symport (periplasm) | N-Acetylneuraminate [periplasm] + H+ [periplasm] => N-Acetylneuraminate [cytosol] + H+ [cytosol] | several | - | NODE_27_length_75967_cov_47_021010_18 | -
Citrate transport via sodium symport  periplasm | Cis-Aconitate [periplasm] + Sodium [periplasm] => Cis-Aconitate [cytosol] + Sodium [cytosol] | several | - | NODE_21_length_93522_cov_47_104899_32 and NODE_3_length_455574_cov_64_963465_162 | -
Cisaconitate transport periplasm | Cis-Aconitate [periplasm] => Cis-Aconitate [cytosol] | several | - | NODE_21_length_93522_cov_47_104899_32 and NODE_3_length_455574_cov_64_963465_162 | -
Acetate reversible transport via proton symport (periplasm) | Acetate [periplasm] + H+ [periplasm] => Acetate [cytosol] + H+ [cytosol] | several | - | NODE_13_length_147636_cov_53_108725_30 | -
Na+/Acetate symport (periplasm) | Acetate [periplasm] + Sodium [periplasm] => Acetate [cytosol] + Sodium [cytosol] | several | - | NODE_13_length_147636_cov_53_108725_30 | -
Acetate transport in via proton symport | Acetate [periplasm] + 2 H+ [periplasm] => Acetate [cytosol] + 2 H+ [cytosol] | several | - | NODE_9_length_201676_cov_58_507781_157 | -
Adenine transport via proton symport (reversible) (periplasm) | Adenine [periplasm] + H+ [periplasm] => Adenine [cytosol] + H+ [cytosol] | several | - | NODE_41_length_34577_cov_48_366408_20 | -
AEP transport via ABC system periplasm | 2-Aminoethylphosphonate [periplasm] + ATP [cytosol] + H2O [cytosol] => 2-Aminoethylphosphonate [cytosol] + ADP [cytosol] + H+ [cytosol] + Phosphate [cytosol] | several | - | (NODE_3_length_455574_cov_64_963465_310 and NODE_7_length_251839_cov_47_709001_77) or (NODE_12_length_165407_cov_61_332797_103 and NODE_12_length_165407_cov_61_332797_104 and NODE_12_length_165407_cov_61_332797_105 and NODE_12_length_165407_cov_61_332797_106) | -
2-oxoglutarate reversible transport via symport (periplasm) | 2-Oxoglutarate [periplasm] + H+ [periplasm] => 2-Oxoglutarate [cytosol] + H+ [cytosol] | several | - | NODE_1_length_707657_cov_58_370032_578 | -
D-alanyl-D-alanine (DalaDala) transport via ABC system (periplasm) | D-Alanyl-D-alanine [periplasm] + ATP [cytosol] + H2O [cytosol] => ADP [cytosol] + D-Alanyl-D-alanine [cytosol] + H+ [cytosol] + Phosphate [cytosol] | several | - | NODE_16_length_133867_cov_46_403011_82 or (NODE_10_length_189816_cov_58_594095_104 and NODE_5_length_384116_cov_53_306929_186) or (NODE_1_length_707657_cov_58_370032_329 and NODE_5_length_384116_cov_53_306929_186) or (NODE_5_length_384116_cov_53_306929_185 and NODE_5_length_384116_cov_53_306929_187) or (NODE_10_length_189816_cov_58_594095_101 and NODE_16_length_133867_cov_46_403011_82 and NODE_5_length_384116_cov_53_306929_186) or (NODE_10_length_189816_cov_58_594095_105 and NODE_5_length_384116_cov_53_306929_186 and NODE_5_length_384116_cov_53_306929_187) or (NODE_19_length_117338_cov_49_633373_96 and NODE_5_length_384116_cov_53_306929_185 and NODE_5_length_384116_cov_53_306929_187) or (NODE_10_length_189816_cov_58_594095_101 and NODE_10_length_189816_cov_58_594095_105 and NODE_5_length_384116_cov_53_306929_186 and NODE_5_length_384116_cov_53_306929_187) | -
Allantoin transport in via proton symport (periplasm) | Allantoin [periplasm] + H+ [periplasm] => Allantoin [cytosol] + H+ [cytosol] | several | - | NODE_1_length_707657_cov_58_370032_322 | -
D-allose transport via ABC system (periplasm) | D-Allose [periplasm] + ATP [cytosol] + H2O [cytosol] => ADP [cytosol] + D-Allose [cytosol] + H+ [cytosol] + Phosphate [cytosol] | several | - | NODE_10_length_189816_cov_58_594095_36 and NODE_11_length_171757_cov_43_788754_109 | -
Arginine/agmatine antiport (periplasm) | Agmatine [cytosol] + L-Arginine [periplasm] <=> Agmatine [periplasm] + L-Arginine [cytosol] | several | - | NODE_44_length_27934_cov_50_125166_7 | -
L-arginine transport via ABC system (periplasm) | L-Arginine [periplasm] + ATP [cytosol] + H2O [cytosol] => ADP [cytosol] + L-Arginine [cytosol] + H+ [cytosol] + Phosphate [cytosol] | several | 3.6.3.21 | NODE_16_length_133867_cov_46_403011_69 or NODE_21_length_93522_cov_47_104899_14 or NODE_2_length_509190_cov_56_511901_42 or NODE_6_length_326957_cov_53_616482_102 or NODE_7_length_251839_cov_47_709001_159 or (NODE_20_length_117151_cov_64_840327_26 and NODE_21_length_93522_cov_47_104899_14) or (NODE_2_length_509190_cov_56_511901_256 and NODE_6_length_326957_cov_53_616482_104) | -
L lysine transport in via proton symport  periplasm | L-Arginine [periplasm] + H+ [periplasm] => L-Arginine [cytosol] + H+ [cytosol] | several | - | NODE_9_length_201676_cov_58_507781_162 | -
Arsenite transporter via sodium antiport (periplasm) | Arsenite [cytosol] + Sodium [periplasm] => Arsenite [periplasm] + Sodium [cytosol] | several | - | NODE_37_length_43409_cov_44_514754_9 | -
L-aspartate transport via ABC system (periplasm) | L-Aspartate [periplasm] + ATP [cytosol] + H2O [cytosol] => ADP [cytosol] + L-Aspartate [cytosol] + H+ [cytosol] + Phosphate [cytosol] | several | 3.6.3.21 | NODE_43_length_29899_cov_52_383591_6 or NODE_7_length_251839_cov_47_709001_159 or (NODE_7_length_251839_cov_47_709001_156 and NODE_7_length_251839_cov_47_709001_159) | -
L-aspartate uptake via facillitated diffusion | L-Aspartate [periplasm] <=> L-Aspartate [cytosol] | several | - | - | -
Succinate:aspartate antiporter (periplasm) | L-Aspartate [periplasm] + Succinate [cytosol] <=> L-Aspartate [cytosol] + Succinate [periplasm] | several | - | - | -
Succinate transport via proton symport (2 H) (periplasm) | 2 H+ [periplasm] + Succinate [periplasm] => 2 H+ [cytosol] + Succinate [cytosol] | several | - | NODE_9_length_201676_cov_58_507781_157 | -
Aspartate transport via proton symport (2 H) (periplasm) | L-Aspartate [periplasm] + 2 H+ [periplasm] => L-Aspartate [cytosol] + 2 H+ [cytosol] | several | - | NODE_9_length_201676_cov_58_507781_157 | -
Beta-alanine transport in via proton symport (periplasm) | Beta-Alanine [periplasm] + H+ [periplasm] => Beta-Alanine [cytosol] + H+ [cytosol] | several | - | NODE_9_length_201676_cov_58_507781_162 | -
Bicarbonate transport via ABC system (periplasm) | ATP [cytosol] + H2O [cytosol] + Bicarbonate [periplasm] => ADP [cytosol] + H+ [cytosol] + Bicarbonate [cytosol] + Phosphate [cytosol] | several | - | NODE_8_length_212006_cov_52_050300_92 | -
Butanesulfonate transport via ABC system (periplasm) | ATP [cytosol] + Butanesulfonate [periplasm] + H2O [cytosol] => ADP [cytosol] + Butanesulfonate [cytosol] + H+ [cytosol] + Phosphate [cytosol] | several | - | NODE_11_length_171757_cov_43_788754_160 or NODE_3_length_455574_cov_64_963465_347 or NODE_8_length_212006_cov_52_050300_92 or (NODE_11_length_171757_cov_43_788754_160 and NODE_11_length_171757_cov_43_788754_161) or (NODE_11_length_171757_cov_43_788754_160 and NODE_38_length_42990_cov_50_996806_7) or (NODE_11_length_171757_cov_43_788754_161 and NODE_11_length_171757_cov_43_788754_162) or (NODE_11_length_171757_cov_43_788754_160 and NODE_11_length_171757_cov_43_788754_161 and NODE_11_length_171757_cov_43_788754_162) or (NODE_11_length_171757_cov_43_788754_160 and NODE_11_length_171757_cov_43_788754_161 and NODE_38_length_42990_cov_50_996806_7) or (NODE_3_length_455574_cov_64_963465_345 and NODE_3_length_455574_cov_64_963465_346 and NODE_3_length_455574_cov_64_963465_347) or (NODE_3_length_455574_cov_64_963465_345 and NODE_3_length_455574_cov_64_963465_346 and NODE_4_length_441011_cov_45_197892_339) | -
Butyrate transport via proton symport, reversible (periplasm) | Butyrate (n-C4:0) [periplasm] + H+ [periplasm] => Butyrate (n-C4:0) [cytosol] + H+ [cytosol] | several | - | NODE_13_length_147636_cov_53_108725_30 | -
Butyrate transport via sodium symport (periplasm) | Butyrate (n-C4:0) [periplasm] + Sodium [periplasm] => Butyrate (n-C4:0) [cytosol] + Sodium [cytosol] | several | - | NODE_13_length_147636_cov_53_108725_30 | -
Benzoate transport in via proton symport (periplasm) | Benzoate [periplasm] + H+ [periplasm] => Benzoate [cytosol] + H+ [cytosol] | several | - | NODE_3_length_455574_cov_64_963465_171 | -
Benzoate transport in via proton symport  2H | Benzoate [periplasm] + 2 H+ [periplasm] => Benzoate [cytosol] + 2 H+ [cytosol] | several | - | NODE_9_length_201676_cov_58_507781_157 | -
Cadmium (Cd+2) transport out via proton antiport (periplasm) | Cadmium [cytosol] + H+ [periplasm] + Potassium [periplasm] => Cadmium [periplasm] + H+ [cytosol] + Potassium [cytosol] | several | - | NODE_10_length_189816_cov_58_594095_176 | -
Cellobiose transport via PEPPyr PTS | Cellobiose [extracellular space] + Phosphoenolpyruvate [cytosol] => 6-Phospho-beta-D-glucosyl-(1,4)-D-glucose [cytosol] + Pyruvate [cytosol] | several | - | NODE_9_length_201676_cov_58_507781_103 | -
L-Cysteinylglycine (Cys-Gly) transport via ABC system (periplasm) | ATP [cytosol] + Cys Gly [periplasm] + H2O [cytosol] => ADP [cytosol] + Cys Gly [cytosol] + H+ [cytosol] + Phosphate [cytosol] | several | - | NODE_16_length_133867_cov_46_403011_82 or (NODE_10_length_189816_cov_58_594095_104 and NODE_5_length_384116_cov_53_306929_186) or (NODE_1_length_707657_cov_58_370032_329 and NODE_5_length_384116_cov_53_306929_186) or (NODE_10_length_189816_cov_58_594095_101 and NODE_16_length_133867_cov_46_403011_82 and NODE_5_length_384116_cov_53_306929_186) or (NODE_10_length_189816_cov_58_594095_105 and NODE_5_length_384116_cov_53_306929_186 and NODE_5_length_384116_cov_53_306929_187) or (NODE_10_length_189816_cov_58_594095_101 and NODE_10_length_189816_cov_58_594095_105 and NODE_5_length_384116_cov_53_306929_186 and NODE_5_length_384116_cov_53_306929_187) | -
Citrate transport via sodium symport  periplasm | Citrate [periplasm] + Sodium [periplasm] => Citrate [cytosol] + Sodium [cytosol] | several | - | NODE_21_length_93522_cov_47_104899_32 and NODE_3_length_455574_cov_64_963465_162 | -
Citrate proton symport periplasm | Citrate [periplasm] + H+ [periplasm] => Citrate [cytosol] + H+ [cytosol] | several | - | NODE_7_length_251839_cov_47_709001_257 | -
Citrate transport periplasm | Citrate [periplasm] => Citrate [cytosol] | several | - | NODE_21_length_93522_cov_47_104899_32 and NODE_3_length_455574_cov_64_963465_162 | -
Chloramphenicol transport via diffusion  periplasm to cytosol | Chloramphenicol [periplasm] => Chloramphenicol [cytosol] | several | - | - | -
CO2 transporter via diffusion (periplasm) | CO2 [periplasm] <=> CO2 [cytosol] | several | - | none (spontaneous) | -
Cobalt transport out via proton antiporter (periplasm) | Co2+ [cytosol] + H+ [periplasm] + Potassium [periplasm] => Co2+ [periplasm] + H+ [cytosol] + Potassium [cytosol] | several | - | NODE_10_length_189816_cov_58_594095_176 | -
Creatine transport via proton symport  reversible  periplasm | Creatine cytosol [periplasm] + H+ [periplasm] => Creatine cytosol [cytosol] + H+ [cytosol] | several | - | NODE_3_length_455574_cov_64_963465_159 | -
Cretinine transport via proton symport  reversible  periplasm | Creatinine [periplasm] + H+ [periplasm] => Creatinine [cytosol] + H+ [cytosol] | several | - | - | -
Copper transport via ABC system (periplasm) | ATP [cytosol] + Copper [periplasm] + H2O [cytosol] => ADP [cytosol] + Copper [cytosol] + H+ [cytosol] + Phosphate [cytosol] | several | 3.6.3.4 | NODE_5_length_384116_cov_53_306929_163 | -
Cyanate transport via proton symport  periplasm | Hydrogen cyanide [periplasm] + H+ [periplasm] => Hydrogen cyanide [cytosol] + H+ [cytosol] | several | - | NODE_14_length_142197_cov_45_581247_4 | -
Cyanate transport via proton symport (periplasm) | Cyanate [periplasm] + H+ [periplasm] => Cyanate [cytosol] + H+ [cytosol] | several | - | - | -
D-alanine transport via ABC peptide transporter | D-Alanine [periplasm] + ATP [cytosol] + H2O [cytosol] => ADP [cytosol] + D-Alanine [cytosol] + H+ [cytosol] + Phosphate [cytosol] | several | - | NODE_39_length_39760_cov_46_723355_31 | -
D-alanine transport in via proton symport (periplasm) | D-Alanine [periplasm] + H+ [periplasm] => D-Alanine [cytosol] + H+ [cytosol] | several | - | NODE_9_length_201676_cov_58_507781_162 | -
M-diaminopimelic acid ABC transport (periplasm) | Meso-2,6-Diaminoheptanedioate [periplasm] + ATP [cytosol] + H2O [cytosol] => Meso-2,6-Diaminoheptanedioate [cytosol] + ADP [cytosol] + H+ [cytosol] + Phosphate [cytosol] | several | - | NODE_16_length_133867_cov_46_403011_67 | -
D-serine transport in via proton symport (periplasm) | H+ [periplasm] + D-Serine [periplasm] => H+ [cytosol] + D-Serine [cytosol] | several | - | NODE_9_length_201676_cov_58_507781_162 | -
1-deoxy-d-xyluose transport | 1-deoxy-D-xylulose [periplasm] + H+ [periplasm] => 1-deoxy-D-xylulose [cytosol] + H+ [cytosol] | several | - | - | -
Ethanolamine transport in via proton symport | Ethanolamine [periplasm] + H+ [periplasm] => Ethanolamine [cytosol] + H+ [cytosol] | several | - | NODE_35_length_51127_cov_54_656208_51 | -
Ethanesulfonate transport via ABC system (periplasm) | ATP [cytosol] + Ethanesulfonate [periplasm] + H2O [cytosol] => ADP [cytosol] + Ethanesulfonate [cytosol] + H+ [cytosol] + Phosphate [cytosol] | several | - | NODE_11_length_171757_cov_43_788754_160 or NODE_3_length_455574_cov_64_963465_347 or NODE_8_length_212006_cov_52_050300_92 or (NODE_11_length_171757_cov_43_788754_160 and NODE_11_length_171757_cov_43_788754_161) or (NODE_11_length_171757_cov_43_788754_160 and NODE_38_length_42990_cov_50_996806_7) or (NODE_11_length_171757_cov_43_788754_161 and NODE_11_length_171757_cov_43_788754_162) or (NODE_11_length_171757_cov_43_788754_160 and NODE_11_length_171757_cov_43_788754_161 and NODE_11_length_171757_cov_43_788754_162) or (NODE_11_length_171757_cov_43_788754_160 and NODE_11_length_171757_cov_43_788754_161 and NODE_38_length_42990_cov_50_996806_7) or (NODE_3_length_455574_cov_64_963465_345 and NODE_3_length_455574_cov_64_963465_346 and NODE_4_length_441011_cov_45_197892_339) | -
Fatty-acid--CoA ligase (isobutanoate transport via vectoral Co-A coupling) | ATP [cytosol] + CoA [cytosol] + H+ [periplasm] + Isobutyrate [periplasm] => AMP [cytosol] + H+ [cytosol] + Isobutyryl-CoA [cytosol] + Diphosphate [cytosol] | several | - | NODE_15_length_137859_cov_49_333319_128 | -
Fatty-acid--CoA ligase (butanoate transport via vectoral Co-A coupling) | ATP [cytosol] + Butyrate (n-C4:0) [periplasm] + CoA [cytosol] + H+ [periplasm] => AMP [cytosol] + Butanoyl-CoA [cytosol] + H+ [cytosol] + Diphosphate [cytosol] | several | - | NODE_15_length_137859_cov_49_333319_128 | -
Fatty-acid--CoA ligase (isovalerate transport via vectoral Co-A coupling) | 3-Methylbutanoic acid [periplasm] + ATP [cytosol] + CoA [cytosol] + H+ [periplasm] => AMP [cytosol] + H+ [cytosol] + Isovaleryl-CoA [cytosol] + Diphosphate [cytosol] | several | - | NODE_15_length_137859_cov_49_333319_128 | -
Fatty-acid--CoA ligase (pentanoate / valerate transport via vectoral Co-A coupling) | ATP [cytosol] + CoA [cytosol] + H+ [periplasm] + Pentanoate [periplasm] => AMP [cytosol] + H+ [cytosol] + Diphosphate [cytosol] + Pentanoyl-CoA [cytosol] | several | - | NODE_15_length_137859_cov_49_333319_128 | -
Formaldehyde transport via diffusion (periplasm) | Formaldehyde [periplasm] <=> Formaldehyde [cytosol] | several | - | none (spontaneous) | -
Ferribactin  ABC system  cytoplasm to periplasm | ATP [cytosol] + Ferribactin Pputida KT2440 specific [cytosol] + H2O [cytosol] => ADP [cytosol] + Ferribactin Pputida KT2440 specific [periplasm] + H+ [cytosol] + Phosphate [cytosol] | several | - | - | -
Iron (II) transport via ABC system (GTP) (periplasm) | Fe2+ [periplasm] + GTP [cytosol] + H2O [cytosol] => Fe2+ [cytosol] + GDP [cytosol] + H+ [cytosol] + Phosphate [cytosol] | several | - | NODE_29_length_58942_cov_44_936339_31 | -
Iron (III) transport via ABC system (GTP) (periplasm) | Iron (Fe3+) [periplasm] + GTP [cytosol] + H2O [cytosol] => Iron (Fe3+) [cytosol] + GDP [cytosol] + H+ [cytosol] + Phosphate [cytosol] | several | - | NODE_29_length_58942_cov_44_936339_31 | -
Enterochelin transport2 via ABC system periplasm | ATP [cytosol] + Enterochelin [cytosol] + H2O [cytosol] => ADP [cytosol] + Enterochelin [periplasm] + H+ [cytosol] + Phosphate [cytosol] | several | - | NODE_1_length_707657_cov_58_370032_254 | -
Enterochelin transport (secretion) | Enterochelin [cytosol] + H+ [periplasm] => Enterochelin [periplasm] + H+ [cytosol] | several | - | NODE_18_length_117558_cov_53_067939_16 or NODE_1_length_707657_cov_58_370032_269 | -
D-fructose transport via PEP:Pyr PTS (periplasm) | D-Fructose [periplasm] + Phosphoenolpyruvate [cytosol] => D-Fructose 1-phosphate [cytosol] + Pyruvate [cytosol] | several | - | NODE_3_length_455574_cov_64_963465_317 or (NODE_25_length_81475_cov_50_220790_42 and NODE_3_length_455574_cov_64_963465_317) | -
Fumarate transport via diffusion in (periplasm) | Fumarate [periplasm] <=> Fumarate [cytosol] | several | - | - | -
Fumarate transport via proton symport (2 H) (periplasm) | Fumarate [periplasm] + 2 H+ [periplasm] => Fumarate [cytosol] + 2 H+ [cytosol] | several | - | NODE_9_length_201676_cov_58_507781_157 | -
Sn-glycerol-3-phosphoethanolamine transport via ABC system (periplasm) | ATP [cytosol] + Sn-Glycero-3-phosphoethanolamine [periplasm] + H2O [cytosol] => ADP [cytosol] + Sn-Glycero-3-phosphoethanolamine [cytosol] + H+ [cytosol] + Phosphate [cytosol] | several | - | NODE_6_length_326957_cov_53_616482_174 or NODE_8_length_212006_cov_52_050300_80 or (NODE_11_length_171757_cov_43_788754_141 and NODE_8_length_212006_cov_52_050300_80) | -
Sn-glycerol-3-phosphoglycerol transport via ABC system (periplasm) | ATP [cytosol] + Glycerophosphoglycerol [periplasm] + H2O [cytosol] => ADP [cytosol] + Glycerophosphoglycerol [cytosol] + H+ [cytosol] + Phosphate [cytosol] | several | - | NODE_6_length_326957_cov_53_616482_174 or NODE_8_length_212006_cov_52_050300_80 or (NODE_11_length_171757_cov_43_788754_141 and NODE_8_length_212006_cov_52_050300_80) | -
D-galactarte transport via proton symport, reversible (periplasm) | D-Galactarate [periplasm] + H+ [periplasm] => D-Galactarate [cytosol] + H+ [cytosol] | several | - | NODE_15_length_137859_cov_49_333319_56 | -
D-galacturonate transport via proton symport, reversible (periplasm) | D-Galacturonate [periplasm] + H+ [periplasm] => D-Galacturonate [cytosol] + H+ [cytosol] | several | - | NODE_2_length_509190_cov_56_511901_409 | -
D-galactose transport via ABC system (periplasm) | ATP [cytosol] + D-Galactose [periplasm] + H2O [cytosol] => ADP [cytosol] + D-Galactose [cytosol] + H+ [cytosol] + Phosphate [cytosol] | several | 3.6.3.17 | NODE_14_length_142197_cov_45_581247_79 or (NODE_11_length_171757_cov_43_788754_107 and NODE_5_length_384116_cov_53_306929_110) or (NODE_14_length_142197_cov_45_581247_79 and NODE_5_length_384116_cov_53_306929_110) or (NODE_1_length_707657_cov_58_370032_190 and NODE_1_length_707657_cov_58_370032_191) or (NODE_14_length_142197_cov_45_581247_77 and NODE_14_length_142197_cov_45_581247_79 and NODE_5_length_384116_cov_53_306929_110) or (NODE_1_length_707657_cov_58_370032_189 and NODE_1_length_707657_cov_58_370032_191 and NODE_1_length_707657_cov_58_370032_192) or (NODE_1_length_707657_cov_58_370032_189 and NODE_1_length_707657_cov_58_370032_190 and NODE_1_length_707657_cov_58_370032_191 and NODE_1_length_707657_cov_58_370032_192) | -